Pathway: Selenocompound metabolism - Pteropus alecto (black flying fox)
KEGG pathway pale00450
Organism: Pteropus alecto (black flying fox) (Eukaryotes > Animals > Mammals > Chiroptera)
The steps and any description are KEGG's general ones. This genome's genes are matched to them by orthology.
Class: Metabolism > Metabolism of other amino acids

[Reactions]
L-Selenocysteine => L-Alanine + Hydrogen selenide. L-Selenocysteine + Reduced acceptor <=> Hydrogen selenide + L-Alanine + Acceptor (R03599, EC 4.4.1.16). Catalysed by selenocysteine lyase: SCLY (102895737).
Hydrogen selenide => Selenophosphoric acid. ATP + Hydrogen selenide + H2O <=> AMP + Selenophosphoric acid + Orthophosphate (R03595, EC 2.7.9.3). Catalysed by selenide, water dikinase: SEPHS2 (102879169), SEPHS1 (102897255).
O-Phosphoseryl-tRNA(Sec) + Selenophosphoric acid => L-Selenocysteinyl-tRNA(Sec). O-Phosphoseryl-tRNA(Sec) + Selenophosphoric acid + H2O <=> L-Selenocysteinyl-tRNA(Sec) + 2 Orthophosphate (R08224, EC 2.9.1.2). Catalysed by O-phospho-L-seryl-tRNASec:L-selenocysteinyl-tRNA synthase: SEPSECS (102878761).
Selenate => Adenylyl selenate. ATP + Selenate <=> Diphosphate + Adenylyl selenate (R04929, EC 2.7.7.4). Catalysed by 3'-phosphoadenosine 5'-phosphosulfate synthase: PAPSS2 (102880996), PAPSS1 (102886189).
Se-Methyl-L-selenocysteine => Methaneselenol. Se-Methyl-L-selenocysteine + H2O <=> Pyruvate + Ammonia + Methaneselenol (R09366, EC 4.4.1.1, 4.4.1.13). Catalysed by kynurenine---oxoglutarate transaminase / cysteine-S-conjugate beta-lyase / glutamine---phenylpyruvate transaminase: KYAT3 (102885606), KYAT1 (102890346); cystathionine gamma-lyase: CTH (102890101).
Se-Methyl-L-selenocysteine => Methylselenopyruvate. Se-Methyl-L-selenocysteine + 4-Methylthio-2-oxobutanoic acid <=> Methylselenopyruvate + L-Methionine (R09373, EC 2.6.1.-). Catalysed by kynurenine---oxoglutarate transaminase / cysteine-S-conjugate beta-lyase / glutamine---phenylpyruvate transaminase: KYAT3, KYAT1.
L-Selenocystathionine => Selenohomocysteine. L-Selenocystathionine + H2O <=> Selenohomocysteine + Ammonia + Pyruvate (R04941, EC 4.4.1.13). Catalysed by kynurenine---oxoglutarate transaminase / cysteine-S-conjugate beta-lyase / glutamine---phenylpyruvate transaminase: KYAT3, KYAT1.
Selenohomocysteine => L-Selenomethionine. Selenohomocysteine + 5-Methyltetrahydropteroyltri-L-glutamate <=> L-Selenomethionine + Tetrahydropteroyltri-L-glutamate (R09365, EC 2.1.1.13). Catalysed by 5-methyltetrahydrofolate--homocysteine methyltransferase: MTR (102898960).
L-Selenomethionine => Methaneselenol. L-Selenomethionine + H2O <=> Methaneselenol + Ammonia + 2-Oxobutanoate (R04770, EC 4.4.1.1). Catalysed by cystathionine gamma-lyase: CTH.
L-Selenomethionine => Selenomethionyl-tRNA(Met). ATP + L-Selenomethionine + tRNA(Met) <=> AMP + Diphosphate + Selenomethionyl-tRNA(Met) (R04773, EC 6.1.1.10). Catalysed by methionyl-tRNA synthetase: MARS1 (102890306), MARS2 (102892383).
Selenite => Hydrogen selenide. Hydrogen selenide + 3 NADP+ + 3 H2O <=> Selenite + 3 NADPH + 5 H+ (R03596, EC 1.8.1.9). Catalysed by thioredoxin reductase (NADPH): TXNRD1 (102887506), TXNRD2 (102890334), TXNRD3 (102894141).
L-Seryl-tRNA(Sec) => O-Phosphoseryl-tRNA(Sec). L-Seryl-tRNA(Sec) + ATP <=> O-Phosphoseryl-tRNA(Sec) + ADP (R08223, EC 2.7.1.164). Catalysed by O-phosphoseryl-tRNA(Sec) kinase: PSTK (102883394).
Methylselenic acid => Methaneselenol. 2 NADPH + 2 H+ + Methylselenic acid <=> 2 NADP+ + 2 H2O + Methaneselenol (R09372, EC 1.8.1.9). Catalysed by thioredoxin reductase (NADPH): TXNRD1, TXNRD2, TXNRD3.
